N-acetylneuraminate metabolism in Puma concolor

Class: Amino-sugar metabolism. Proteins placed by automatic annotation (unreviewed entries).

Member: N-acylneuraminate cytidylyltransferase (EC 2.7.7.43). Genes: CMAS (A0A6P6IEJ2)
  an N-acylneuraminate + CTP = a CMP-N-acyl-beta-neuraminate + diphosphate [RHEA:11344]
Member: CMP-N-acetylneuraminate monooxygenase (EC 1.14.18.2). Genes: LOC112853426 (A0A6P6HAJ0)
  CMP-N-acetyl-beta-neuraminate + 2 Fe(II)-[cytochrome b5] + O2 + 2 H(+) = CMP-N-glycoloyl-beta-neuraminate + 2 Fe(III)-[cytochrome b5] + H2O [RHEA:16145]
